starch degradation I

Organism: Zea mays Ki3
Source: MaizeGDB_E2P2_Ki3 E2P2 pathway table (computationally predicted pathway/genome database)
The source copy stores no step order; order and directions below are inferred from shared metabolites.

Identifier: PWY-842
Synonyms: starch mobilization
Pathway class: Sugar Biosynthesis; Polysaccharide Degradation
Linked pathways: β-D-glucose 6-phosphate -> pentose phosphate pathway -> glycolysis I (from glucose 6-phosphate)
Expected taxonomic range: Embryophyta
Evidence in the reference record: computational

Summary (from the reference record of this pathway):
General Background Plants accumulate and mobilize starch in both photosynthetic tissue (leaves) and non-photosynthetic storage tissues (such as tuber and seed endosperm). In leaves, starch is synthesized during the light period and is degraded during the dark period. In storage tissues, starch is degraded during tuber sprouting and seed germinating. Except for seed endosperm where starch degradation occurs in an acellular tissue, starch degradation generally occurs in the plastids (chloroplast of leaves and amyloplast of tubers) where starch accumulates. Isoforms of the starch degradation enzymes are also found and in many cases abundant in extra-plastidic subcellular locations in leaves and tubers. Their physiological functions are not well understood [PMID 20192737]. About This Pathway This pathway represents the starch degradation route present in the endosperm of cereal crops. Many details of the pathway as well as the relative importance of the four types of enzymes that contribute to this process, namely α-amylases, β-amylases, limit dextran debranching enzymes, and α-glucosidases, are still the subject of investigation and debate [PMID 20192737, 21098673].

Reaction steps:
1. a linear malto-oligosaccharide + H2O <=> β-maltose (EC 3.2.1.2; RXN-15909)
   enzyme: beta-amylase, encoded by Zm00029ab003860, Zm00029ab017400, Zm00029ab024210, Zm00029ab045310, Zm00029ab109660, Zm00029ab122090, Zm00029ab216410, Zm00029ab230030, Zm00029ab322390, Zm00029ab339010, Zm00029ab345300, Zm00029ab354390, Zm00029ab407410, Zm00029ab411460, Zm00029ab411490
2. maltose + H2O => 2 D-glucopyranose (EC 3.2.1.20; RXN-15910)
   enzyme: alpha-glucosidase, encoded by Zm00029ab099670, Zm00029ab148310, Zm00029ab287500, Zm00029ab320620, Zm00029ab372610

Genes (20): Zm00029ab003860, Zm00029ab017400, Zm00029ab024210, Zm00029ab045310, Zm00029ab109660, Zm00029ab122090, Zm00029ab216410, Zm00029ab230030, Zm00029ab322390, Zm00029ab339010, Zm00029ab345300, Zm00029ab354390, Zm00029ab407410, Zm00029ab411460, Zm00029ab411490, Zm00029ab099670, Zm00029ab148310, Zm00029ab287500, Zm00029ab320620, Zm00029ab372610
